EMBL GEMs Deinococcus radiodurans R1: PHAs Metabolism
Organism: Deinococcus radiodurans R1
8 reactions and 1 gene.
The model file names no subsystems; reactions are grouped by the subsystem or pathway that their identifiers have in BiGG, VMH, KEGG or MetaCyc, so a group may be only a fragment of its pathway.

reaction | equation | compartment | EC | gene rule | PMID
3HAACOAT100: 3 Hydroxyacyl ACPCoA Transacylase | (R)-3-Hydroxydecanoyl-[acyl-carrier protein] + CoA ⇌ Acyl carrier protein + (R)-Hydroxydecanoyl-CoA | cytosol | - | - | -
3HAACOAT120: 3 Hydroxyacyl ACPCoA Transacylase | (R)-3-Hydroxydodecanoyl-[acyl-carrier protein] + CoA ⇌ Acyl carrier protein + (R)-3-Hydroxydodecanoyl-CoA | cytosol | - | - | -
3HAACOAT140: 3 Hydroxyacyl ACPCoA Transacylase | (R)-3-Hydroxytetradecanoyl-[acyl-carrier protein] + CoA ⇌ Acyl carrier protein + (R)-3-hydroxytetradecanoyl-coa | cytosol | - | - | -
3HAACOAT60: 3 Hydroxyacyl ACPCoA Transacylase | (R)-3-Hydroxyhexanoyl-[acyl-carrier protein] + CoA ⇌ Acyl carrier protein + (R)-Hydroxyhexanoyl-CoA | cytosol | - | - | -
RHACOAR60: 3R  3 Hydroxyacyl CoANADP oxidoreductase | 3-Oxohexanoyl-CoA + H+ + NADPH ⇌ NADP+ + (R)-Hydroxyhexanoyl-CoA | cytosol | 1.1.1.36 | NP_285523.1 | -
RHACOAR140: 3R  3 Hydroxyacyl CoANADP oxidoreductase | 3-Oxotetradecanoyl-CoA + H+ + NADPH ⇌ NADP+ + (R)-3-hydroxytetradecanoyl-coa | cytosol | 1.1.1.36 | NP_285523.1 | -
RHACOAR120: R  Hydroxyacyl CoANADP oxidoreductase | 3-Oxododecanoyl-CoA + H+ + NADPH ⇌ NADP+ + (R)-3-Hydroxydodecanoyl-CoA | cytosol | - | NP_285523.1 | -
RHACOAR100: 3R  3 Hydroxyacyl CoANADP oxidoreductase | 3-Oxodecanoyl-CoA + H+ + NADPH ⇌ NADP+ + (R)-Hydroxydecanoyl-CoA | cytosol | 1.1.1.36 | NP_285523.1 | -